Proteasomal Pup-dependent pathway in Saccharothrix carnea

Class: Protein degradation. Proteins placed by automatic annotation (unreviewed entries).

Other members. Genes: prcA (B0I31_11266, A0A2P8I2A2), prcB (B0I31_11265, A0A2P8I2A4), pafA (B0I31_11275, A0A2P8I2B8), pup (B0I31_11264, A0A2P8I2C7)
